Trehalose biosynthesis in Dissulfurirhabdus thermomarina

Class: Glycan biosynthesis. Proteins placed by automatic annotation (unreviewed entries).

Member: trehalose-phosphatase (EC 3.1.3.12). Genes: otsB (G3N55_07210, A0A6N9TQA1)
  alpha,alpha-trehalose 6-phosphate + H2O = alpha,alpha-trehalose + phosphate [RHEA:23420]
